L-tyrosine biosynthesis in Agromyces hippuratus

Class: Amino-acid biosynthesis. Proteins placed by automatic annotation (unreviewed entries).

Sub-pathway: (4-hydroxyphenyl)pyruvate from prephenate (NAD(+) route)
Step 1 of 1: prephenate dehydrogenase (EC 1.3.1.12). Genes: BJY17_000362 (A0A852X0E6)
  prephenate + NAD(+) = 3-(4-hydroxyphenyl)pyruvate + CO2 + NADH [RHEA:13869]
